A KEGG organism pathway
Organism: Xanthomonas hawaiiensis (Prokaryotes > Bacteria > other Gammaproteobacteria > Xanthomonas)
Genes are placed on KEGG's reference pathway by orthology. The organism may not use every step.
Only part of this genome's gene assignments is listed here.

## Reactions
D-Fructose => D-Fructose 6-phosphate. ATP + D-Fructose <=> ADP + D-Fructose 6-phosphate (R00760, EC 2.7.1.4). Catalysed by fructokinase: PG878_03145.
D-Glyceraldehyde 3-phosphate <=> Glycerone phosphate (R01015, EC 5.3.1.1). Catalysed by triosephosphate isomerase (TIM): tpiA (PG878_14055).
D-Fructose 1-phosphate => D-Fructose 1,6-bisphosphate. ATP + D-Fructose 1-phosphate <=> ADP + D-Fructose 1,6-bisphosphate (R13203, EC 2.7.1.56). Catalysed by 1-phosphofructokinase: pfkB (PG878_12310).
alpha-D-Glucose <=> D-Fructose (R00878, EC 5.3.1.5). Catalysed by xylose isomerase: xylA (PG878_02710), xylA (PG878_11865).
D-Allose 6-phosphate <=> D-Allulose 6-phosphate (R09030, EC 5.3.1.6). Catalysed by ribose 5-phosphate isomerase B: PG878_00420.
L-Fucono-1,5-lactone => L-Fuconate. L-Fucono-1,5-lactone + H2O <=> L-Fuconate (R10689, EC 3.1.1.120). Catalysed by L-fucono-1,5-lactonase: PG878_02995.

Name of this pathway: Fructose and mannose metabolism - Xanthomonas hawaiiensis
KEGG pathway xha00051
Class: Metabolism > Carbohydrate metabolism
